Organism: Acinetobacter silvestris. Proteins placed by automatic annotation (unreviewed entries).

Sub-pathway: 7,8-diaminononanoate from 8-amino-7-oxononanoate (SAM route)
Step 1 of 1: adenosylmethionine--8-amino-7-oxononanoate transaminase (EC 2.6.1.62). Genes: bioA (B9T28_11475, A0A1Y3CCM8)
  (8S)-8-amino-7-oxononanoate + S-adenosyl-L-methionine = S-adenosyl-4-methylsulfanyl-2-oxobutanoate + (7R,8S)-7,8-diammoniononanoate [RHEA:16861]

Sub-pathway: biotin from 7,8-diaminononanoate
Step 1 of 2: dethiobiotin synthase (EC 6.3.3.3). Genes: bioD (B9T28_11490, A0A1Y3CFY5)
  (7R,8S)-7,8-diammoniononanoate + CO2 + ATP = (4R,5S)-dethiobiotin + ADP + phosphate + 3 H(+) [RHEA:15805]
  (7R,8S)-8-amino-7-(carboxyamino)nonanoate + ATP = (4R,5S)-dethiobiotin + ADP + phosphate + H(+) [RHEA:63684]
Step 2 of 2: biotin synthase (EC 2.8.1.6). Genes: bioB (B9T28_03855, A0A1Y3CLA1)
  (4R,5S)-dethiobiotin + (sulfur carrier)-SH + 2 reduced [2Fe-2S]-[ferredoxin] + 2 S-adenosyl-L-methionine = (sulfur carrier)-H + biotin + 2 5'-deoxyadenosine + 2 L-methionine + 2 oxidized [2Fe-2S]-[ferredoxin] [RHEA:22060]

Not placed at a step:
Member: malonyl-[acyl-carrier protein] O-methyltransferase (EC 2.1.1.197). Genes: bioC (B9T28_11485, A0A1Y3CFY0)
  malonyl-[ACP] + S-adenosyl-L-methionine = malonyl-[ACP] methyl ester + S-adenosyl-L-homocysteine [RHEA:17105]

Pathway: biotin biosynthesis (cofactor biosynthesis) in Acinetobacter silvestris.
